Pathway: Histidine metabolism - Pseudomonas vanderleydeniana
KEGG pathway pvw00340
Organism: Pseudomonas vanderleydeniana (Prokaryotes > Bacteria > other Gammaproteobacteria > Pseudomonas)
The steps and any description are KEGG's general ones. This genome's genes are matched to them by orthology.
Class: Metabolism > Amino acid metabolism

Histidine biosynthesis, PRPP => histidine (module M00026, complete in this genome):
(1) 5-Phospho-alpha-D-ribose 1-diphosphate <=> 1-(5-Phospho-D-ribosyl)-ATP. 1-(5-Phospho-D-ribosyl)-ATP + Diphosphate <=> ATP + 5-Phospho-alpha-D-ribose 1-diphosphate (R01071, EC 2.4.2.17). Catalysed by ATP phosphoribosyltransferase: HU752_027855; ATP phosphoribosyltransferase regulatory subunit: HU752_003640.
(2) 1-(5-Phospho-D-ribosyl)-ATP => Phosphoribosyl-AMP. 1-(5-Phospho-D-ribosyl)-ATP + H2O <=> Phosphoribosyl-AMP + Diphosphate (R04035, EC 3.6.1.31). Catalysed by phosphoribosyl-ATP pyrophosphohydrolase: HU752_002915.
(3) Phosphoribosyl-AMP => 5-(5-Phospho-D-ribosylaminoformimino)-1-(5-phosphoribosyl)-imidazole-4-carboxamide. Phosphoribosyl-AMP + H2O <=> 5-(5-Phospho-D-ribosylaminoformimino)-1-(5-phosphoribosyl)-imidazole-4-carboxamide (R04037, EC 3.5.4.19). Catalysed by phosphoribosyl-AMP cyclohydrolase: hisI (HU752_000780), hisI (HU752_002920).
(4) 5-(5-Phospho-D-ribosylaminoformimino)-1-(5-phosphoribosyl)-imidazole-4-carboxamide <=> N-(5'-Phospho-D-1'-ribulosylformimino)-5-amino-1-(5''-phospho-D-ribosyl)-4-imidazolecarboxamide (R04640, EC 5.3.1.16). Catalysed by phosphoribosylformimino-5-aminoimidazole carboxamide ribotide isomerase: hisA (HU752_002650).
(5) N-(5'-Phospho-D-1'-ribulosylformimino)-5-amino-1-(5''-phospho-D-ribosyl)-4-imidazolecarboxamide => D-erythro-1-(Imidazol-4-yl)glycerol 3-phosphate. N-(5'-Phospho-D-1'-ribulosylformimino)-5-amino-1-(5''-phospho-D-ribosyl)-4-imidazolecarboxamide + L-Glutamine <=> D-erythro-1-(Imidazol-4-yl)glycerol 3-phosphate + 1-(5'-Phosphoribosyl)-5-amino-4-imidazolecarboxamide + L-Glutamate (R04558, EC 4.3.2.10). Catalysed by imidazole glycerol-phosphate synthase subunit HisF: hisF (HU752_002655), HU752_009815; imidazole glycerol-phosphate synthase subunit HisH: hisH (HU752_002640), hisH (HU752_009810).
(6) D-erythro-1-(Imidazol-4-yl)glycerol 3-phosphate => 3-(Imidazol-4-yl)-2-oxopropyl phosphate. D-erythro-1-(Imidazol-4-yl)glycerol 3-phosphate <=> 3-(Imidazol-4-yl)-2-oxopropyl phosphate + H2O (R03457, EC 4.2.1.19). Catalysed by imidazoleglycerol-phosphate dehydratase: hisB (HU752_002635).
(7) 3-(Imidazol-4-yl)-2-oxopropyl phosphate <=> L-Histidinol phosphate. L-Histidinol phosphate + 2-Oxoglutarate <=> 3-(Imidazol-4-yl)-2-oxopropyl phosphate + L-Glutamate (R03243, EC 2.6.1.9). Catalysed by histidinol-phosphate aminotransferase: hisC (HU752_009755), HU752_013920, hisC (HU752_027845), HU752_030000.
(8) L-Histidinol phosphate => L-Histidinol. Reaction R03013. No gene is listed for this step.
(9) L-Histidinol => L-Histidinal. L-Histidinol + NAD+ <=> L-Histidinal + NADH + H+ (R03012, EC 1.1.1.23). Catalysed by histidinol dehydrogenase: hisD (HU752_027850).
(10) L-Histidinal => L-Histidine. L-Histidinal + H2O + NAD+ <=> L-Histidine + NADH + H+ (R01163, EC 1.1.1.23). Catalysed by histidinol dehydrogenase: hisD.

Histidine degradation, histidine => N-formiminoglutamate => glutamate (module M00045, complete in this genome):
(1) L-Histidine => Urocanate. L-Histidine <=> Urocanate + Ammonia (R01168, EC 4.3.1.3). Catalysed by histidine ammonia-lyase: HU752_002835, hutH (HU752_002840), HU752_003210.
(2) Urocanate => 4-Imidazolone-5-propanoate. 4-Imidazolone-5-propanoate <=> Urocanate + H2O (R02914, EC 4.2.1.49). Catalysed by urocanate hydratase: hutU (HU752_002810).
(3) 4-Imidazolone-5-propanoate => N-Formimino-L-glutamate. 4-Imidazolone-5-propanoate + H2O <=> N-Formimino-L-glutamate (R02288, EC 3.5.2.7). Catalysed by imidazolonepropionase: hutI (HU752_002850).
(4) N-Formimino-L-glutamate => N-Formyl-L-glutamate. N-Formimino-L-glutamate + H2O <=> N-Formyl-L-glutamate + Ammonia (R02286, EC 3.5.3.13). Catalysed by formimidoylglutamate deiminase: HU752_002795.
(5) N-Formyl-L-glutamate => L-Glutamate. N-Formyl-L-glutamate + H2O <=> Formate + L-Glutamate (R00525, EC 3.5.1.68). Catalysed by N-formylglutamate deformylase: hutG (HU752_002855).

Further reactions:
Imidazole-4-acetaldehyde => Imidazole-4-acetate. Imidazole-4-acetaldehyde + NAD+ + H2O <=> Imidazole-4-acetate + NADH + H+ (R04065, EC 1.2.1.3). Catalysed by aldehyde dehydrogenase (NAD+): HU752_010840.
N-Methylhistamine => Methylimidazole acetaldehyde. N-Methylhistamine + H2O + Oxygen <=> Methylimidazole acetaldehyde + Ammonia + Hydrogen peroxide (R04674, EC 1.4.3.4). Catalysed by monoamine oxidase: HU752_008030.

Modules complete in this genome:
Histidine biosynthesis, PRPP => histidine (M00026)
Histidine degradation, histidine => N-formiminoglutamate => glutamate (M00045)
